Protein biosynthesis > ribosome biogenesis > large ribosomal subunit (LSU) > LSU proteome > component RPL35
Solanum tuberosum, MapMan bin assignment (PLAZA 5.0)

Identifier: 17.1.2.1.35
Parent bin: Protein biosynthesis > ribosome biogenesis > large ribosomal subunit (LSU) > LSU proteome

Genes assigned to this bin (4):
LOC102598040, LOC102594168, PGSC0003DMG400030185, LOC102586719
